Galactose metabolism in Allobaculum stercoricanis DSM 13633
Subsystem of AGORA2 Allobaculum stercoricanis DSM 13633, a genome-scale metabolic model of Allobaculum stercoricanis DSM 13633, version 2.01. It holds 6 reactions and 5 genes.

reaction | equation | compartment | EC | gene rule | PMID
b-galactosidase | Water + Lactose -> D-Galactose + D-glucose | cytosol | 3.2.1.23 | lacZ | -
Galactokinase | ATP + D-Galactose -> ADP + D-galactopyranose 1-phosphate + proton | cytosol | 2.7.1.6 | ALLST_RS0105225 | -
Galactose-1-Phosphate Uridylyltransferase | D-galactopyranose 1-phosphate + proton + UTP <-> Diphosphate + UDP-D-galactose(2-) | cytosol | 2.7.7.10, 2.7.7.64 | galT | -
UDPglucose 4-Epimerase | UDPglucose <-> UDP-D-galactose(2-) | cytosol | 5.1.3.2 | galE | -
UDPglucose-Hexose-1-Phosphate Uridylyltransferase | D-galactopyranose 1-phosphate + UDPglucose <-> D-Glucose 1-phosphate + UDP-D-galactose(2-) | cytosol | 2.7.7.12 | - | -
UTP-Glucose-1-Phosphate Uridylyltransferase | D-Glucose 1-phosphate + proton + UTP <-> Diphosphate + UDPglucose | cytosol | 2.7.7.9 | galU | -